Isopentenyl diphosphate biosynthesis via mevalonate pathway in Claviceps purpurea 20.1

Class: Isoprenoid biosynthesis. Proteins placed by automatic annotation (unreviewed entries).

Sub-pathway: isopentenyl diphosphate from (R)-mevalonate
Step 1 of 3: mevalonate kinase (EC 2.7.1.36). Genes: CPUR_01111 (M1VUE6)
  (R)-mevalonate + ATP = (R)-5-phosphomevalonate + ADP + H(+) [RHEA:17065]
Step 2 of 3: phosphomevalonate kinase (EC 2.7.4.2). Genes: CPUR_02392 (M1WC75)
  (R)-5-phosphomevalonate + ATP = (R)-5-diphosphomevalonate + ADP [RHEA:16341]

Not placed at a step:
Other members. Genes: CPUR_05843 (M1W8N4)
